Organism: Trichormus variabilis ATCC 29413, genome GCF_000204075.1 (Cyanobacteriota); 2 of 37 orthologous groups of one pathway present.

- MltE, Lytic murein transglycosylase or regulatory protein (may contain LysM/invasin domain), includes type III secretion system proteins IagB/IpgF/YsaH (COG0741): AVA_RS15425 (WP_011319792.1, 731 aa)
- YopM, Type III secretion system effector YopM, contains leucine-rich repeats (COG4886): AVA_RS07565 (WP_011318314.1, 1107 aa)
Not found in this genome: FlgN (COG3418), LcrH (COG6021), LcrQ (COG6030), SctA (COG6009), SctB (COG6010), SctD (COG6011), SctE (COG5613), SctF (COG6012), SctG (COG3126), SctI (COG6013), SctJ (COG4669), SctK (COG6014), SctL (COG1317), SctN (COG1157), SctO (COG6015), SctP (COG6016), SctQ (COG1886), SctR (COG4790), SctS (COG4794), SctT (COG4791), SctU (COG4792), SctV (COG4789), SctW (COG6017), SycN (COG6023), TyeA (COG6024), YlqH (COG2257), YopE (COG6025), YopH (COG5599), YopP (COG6026), YopR (COG6028), YopT (COG6029), YscB (COG6020), YscE (COG6019), YscG (COG6018), YscX (COG6022)

Pathway or system: Type III secretion system.
